Organism: Mus musculus (translated from human by orthology)
Evidence: text mining, prediction, high-throughput screens or automatic expansion of pathway diagrams; not curated as such by hand

Text-mined or predicted regulation:
- Transcription factors without a cited paper, each regulates transcription of [this gene product]: Cebpa, Ctcf, Egr1, Ets1, Fos, Foxp1, Mitf, Tfap2c, Znf263 [PAZAR, DoRothEA confidence D]; Irf9 [ReMap, DoRothEA confidence D]

Target: Extl1
Identifier: Q9JKV7
Protein name: Exostosin-like 1